CDP-diacylglycerol biosynthesis in Drosophila hydei

Class: Phospholipid metabolism. Proteins placed by automatic annotation (unreviewed entries).

Sub-pathway: CDP-diacylglycerol from sn-glycerol 3-phosphate
Step 3 of 3: phosphatidate cytidylyltransferase (EC 2.7.7.41). Genes: LOC111601732 (A0A6J1M743), LOC111605447 (A0A6J1MRU5)
  a 1,2-diacyl-sn-glycero-3-phosphate + CTP + H(+) = a CDP-1,2-diacyl-sn-glycerol + diphosphate [RHEA:16229]
